Gut microbiome atlas model msp_1836: Riboflavin metabolism
Organism: unclassified Muribaculaceae (metagenomic species pangenome msp_1836)
10 reactions.
The model file names no subsystems; reactions are grouped by the subsystem or pathway that their identifiers have in BiGG, VMH, KEGG or MetaCyc, so a group may be only a fragment of its pathway.

1. GTP 7,8-8,9-dihydrolase (pyrophosphate-forming) (rxn00300), EC 3.5.4.25
   3 H2O + GTP => PPi + Formate + H+ + 2,5-Diamino-6-(5'-phosphoribosylamino)-4-pyrimidineone  (cytosol)

2. 2,5-Diamino-6-hydroxy-4-(5-phosphoribosylamino)-pyrimidine (rxn02475), EC 3.5.4.26
   H2O + H+ + 2,5-Diamino-6-(5'-phosphoribosylamino)-4-pyrimidineone => NH3 + 5-Amino-6--5-phosphoribosylaminouracil  (cytosol)

3. 5-amino-6-(5-phosphoribitylamino)uracil:NADP+ 1'-oxidoreductase (rxn02474), EC 1.1.1.193
   NADPH + H+ + 5-Amino-6--5-phosphoribosylaminouracil => NADP + 5-Amino-6--5-phosphoribitylaminouracil  (cytosol)

4. pyrimidine phosphatase (rxn05039), EC 3.1.3.-
   H2O + 5-Amino-6--5-phosphoribitylaminouracil => Phosphate + H+ + 4--1-D-Ribitylamino-5-aminouracil  (cytosol)

5. 6,7-Dimethyl-8-(1-D-ribityl)lumazine:6,7-dimethyl-8-(1-D-ribityl) (rxn03080), EC 2.5.1.9
   4--1-D-Ribitylamino-5-aminouracil + 3-4-dihydroxy-2-butanone4-phosphate <=> 2 H2O + Phosphate + H+ + 6-7-Dimethyl-8--1-D-ribityllumazine  (cytosol)

6. 6,7-Dimethyl-8-(1-D-ribityl)lumazine:6,7-dimethyl-8-(1-D-ribityl) (rxn00048), EC 2.5.1.9
   2 6-7-Dimethyl-8--1-D-ribityllumazine => Riboflavin + 4--1-D-Ribitylamino-5-aminouracil  (cytosol)

7. ATP:riboflavin 5'-phosphotransferase (rxn00392), EC 2.7.1.26
   ATP + Riboflavin => ADP + FMN  (cytosol)

8. ATP:FMN adenylyltransferase (rxn00122), EC 2.7.7.2
   ATP + FMN => PPi + FAD  (cytosol)

9. Riboflavin-5-phosphate phosphohydrolase (acid optimum) (rxn00391), EC 3.1.3.2
   H2O + FMN => Phosphate + H+ + Riboflavin  (cytosol)

10. 3,4-Dihydroxy-2-butanone 4-phosphate synthase (rxn05040), EC 4.1.99.12
   D-Ribulose5-phosphate => Formate + H+ + 3-4-dihydroxy-2-butanone4-phosphate  (cytosol)